# Fructose and mannose metabolism - Peribacillus sedimenti
KEGG pathway pesi00051
Organism: Peribacillus sedimenti (Prokaryotes > Bacteria > Bacilli > Peribacillus)
The steps and any description are KEGG's general ones. This genome's genes are matched to them by orthology.
Only part of this genome's gene assignments is listed here.
Class: Metabolism > Carbohydrate metabolism

Reactions
  D-Fructose 6-phosphate => D-Fructose 1,6-bisphosphate. ATP + D-Fructose 6-phosphate <=> ADP + D-Fructose 1,6-bisphosphate (R00756, EC 2.7.1.11). Catalysed by 6-phosphofructokinase 1: pfkA (V1500_15555), pfkA (V1500_20365).
  D-Fructose 1,6-bisphosphate => D-Fructose 6-phosphate. D-Fructose 1,6-bisphosphate + H2O <=> D-Fructose 6-phosphate + Orthophosphate (R00762, EC 3.1.3.11). Catalysed by fructose-1,6-bisphosphatase II: glpX (V1500_14615), glpX (V1500_15570), glpX (V1500_23875).
  D-Fructose 1-phosphate => D-Fructose 1,6-bisphosphate. ATP + D-Fructose 1-phosphate <=> ADP + D-Fructose 1,6-bisphosphate (R13203, EC 2.7.1.56). Catalysed by 1-phosphofructokinase: pfkB (V1500_16645).
  L-Fuculose 1-phosphate => (S)-Lactaldehyde + Glycerone phosphate. L-Fuculose 1-phosphate <=> Glycerone phosphate + (S)-Lactaldehyde (R02262, EC 4.1.2.17). Catalysed by L-fuculose-phosphate aldolase: V1500_06320.
  D-Allose 6-phosphate <=> D-Allulose 6-phosphate (R09030, EC 5.3.1.6). Catalysed by ribose 5-phosphate isomerase B: rpiB (V1500_14620), rpiB (V1500_15550), rpiB (V1500_23820).
